EMBL GEMs Prevotella stercorea DSM 18206: Nucleotides and nucleic acids
Organism: Prevotella stercorea DSM 18206
3 reactions and 3 genes.
The model file names no subsystems; reactions are grouped by the subsystem or pathway that their identifiers have in BiGG, VMH, KEGG or MetaCyc, so a group may be only a fragment of its pathway.

- ATP + Deoxycytidine -> ADP + DCMP + H+ in the cytosol. Deoxycytidine kinase (EC 2.7.1.145, 2.7.1.213, 2.7.1.74), encoded by HMPREF0673_RS12655.
- ATP + Deoxyinosine -> ADP + DIMP in the cytosol. Deoxyinosine kinase, encoded by HMPREF0673_RS12660.
- ATP + 2-(Formamido)-N1-(5-phospho-D-ribosyl)acetamidine -> ADP + 5-amino-1-(5-phospho-D-ribosyl)imidazole + H+ + Phosphate in the cytosol. Phosphoribosylaminoimidazole synthetase (EC 6.3.3.1), encoded by HMPREF0673_RS07685.